Organism: Populus trichocarpa
Source: MapMan bin assignment (PLAZA 5.0)

Genes assigned to this bin (3):
- LOC7456818 (30S ribosomal protein 3, chloroplastic)
- LOC7488345 (30S ribosomal protein 3-1, chloroplastic)
- LOC7489359 (30S ribosomal protein 3-1, chloroplastic)

MapMan bin: Protein biosynthesis > organelle machinery > plastidial ribosome > small ribosomal subunit proteome > component psPSRP3
Identifier: 17.7.2.2.23
Parent bin: Protein biosynthesis > organelle machinery > plastidial ribosome > small ribosomal subunit proteome
